A KEGG organism pathway
Organism: Nocardioides baekrokdamisoli (Prokaryotes > Bacteria > Actinomycetota > Nocardioides)
Derived from the reference map by orthology, which does not show that the pathway is active here.
Only part of this genome's gene assignments is listed here.

Reaction sequence 1:
(1) L-Glutamate => N-Acetyl-L-glutamate. Acetyl-CoA + L-Glutamate <=> CoA + N-Acetyl-L-glutamate (R00259, EC 2.3.1.1). Catalysed by glutamate N-acetyltransferase / amino-acid N-acetyltransferase: argJ (Back2_26540).
(2) N-Acetyl-L-glutamate => N-Acetyl-L-glutamate 5-phosphate. ATP + N-Acetyl-L-glutamate <=> ADP + N-Acetyl-L-glutamate 5-phosphate (R02649, EC 2.7.2.8). Catalysed by acetylglutamate kinase: argB (Back2_26550).
(3) N-Acetyl-L-glutamate 5-phosphate => N-Acetyl-L-glutamate 5-semialdehyde. N-Acetyl-L-glutamate 5-semialdehyde + Orthophosphate + NADP+ <=> N-Acetyl-L-glutamate 5-phosphate + NADPH + H+ (R03443, EC 1.2.1.38). Catalysed by N-acetyl-gamma-glutamyl-phosphate reductase: argC (Back2_26530).
(4) N-Acetyl-L-glutamate 5-semialdehyde => N-Acetylornithine. N-Acetylornithine + 2-Oxoglutarate <=> N-Acetyl-L-glutamate 5-semialdehyde + L-Glutamate (R02283, EC 2.6.1.11). Catalysed by acetylornithine/N-succinyldiaminopimelate aminotransferase: argD (Back2_26560).
(5) N-Acetylornithine <=> L-Ornithine. N-Acetylornithine + L-Glutamate <=> L-Ornithine + N-Acetyl-L-glutamate (R02282, EC 2.3.1.35). Catalysed by glutamate N-acetyltransferase / amino-acid N-acetyltransferase: argJ.

Reaction sequence 2:
(1) Carbamoyl phosphate + L-Ornithine => L-Citrulline. Carbamoyl phosphate + L-Ornithine <=> Orthophosphate + L-Citrulline (R01398, EC 2.1.3.3). Catalysed by ornithine carbamoyltransferase: argF (Back2_26570).
(2) L-Citrulline + L-Aspartate => N-(L-Arginino)succinate. ATP + L-Citrulline + L-Aspartate <=> AMP + Diphosphate + N-(L-Arginino)succinate (R01954, EC 6.3.4.5). Catalysed by argininosuccinate synthase: argG (Back2_26590).
(3) N-(L-Arginino)succinate => L-Arginine + Fumarate. N-(L-Arginino)succinate <=> Fumarate + L-Arginine (R01086, EC 4.3.2.1). Catalysed by argininosuccinate lyase: argH (Back2_26600).

Reaction sequence 3 (genes listed for only part of it):
(1) Ammonia => L-Glutamine. ATP + L-Glutamate + Ammonia <=> ADP + Orthophosphate + L-Glutamine (R00253, EC 6.3.1.2). Catalysed by glutamine synthetase: glnA (Back2_00690), glnN (Back2_01020), Back2_29020.
(2) L-Glutamine => Carbamoyl phosphate. 2 ATP + L-Glutamine + HCO3- + H2O <=> 2 ADP + Orthophosphate + L-Glutamate + Carbamoyl phosphate (R00575, EC 6.3.5.5). Catalysed by carbamoyl-phosphate synthase large subunit: carB (Back2_05760); carbamoyl-phosphate synthase small subunit: carA (Back2_05770).
(3) Carbamoyl phosphate => L-Citrulline. Reaction R01398 (argF), as in step 1 of reaction sequence 2.
(4) L-Citrulline => N-(L-Arginino)succinate. Reaction R01954 (argG), as in step 2 of reaction sequence 2.
(5) N-(L-Arginino)succinate => L-Arginine. Reaction R01086 (argH), as in step 3 of reaction sequence 2.
(6) L-Arginine => CO2 + Ammonia. Reaction R13308.

Further reactions:
  L-Glutamate <=> Ammonia. L-Glutamate + NAD+ + H2O <=> 2-Oxoglutarate + Ammonia + NADH + H+ (R00243, EC 1.4.1.3). Catalysed by glutamate dehydrogenase (NAD(P)+): gdhA (Back2_10520).
  L-Glutamate <=> Ammonia. L-Glutamate + NADP+ + H2O <=> 2-Oxoglutarate + Ammonia + NADPH + H+ (R00248, EC 1.4.1.3). Catalysed by glutamate dehydrogenase (NAD(P)+): gdhA.
  L-Glutamine => Ammonia. L-Glutamine + H2O <=> L-Glutamate + Ammonia (R00256, EC 3.5.1.2, 6.3.5.5). Catalysed by carbamoyl-phosphate synthase large subunit: carB; carbamoyl-phosphate synthase small subunit: carA; phosphoribosylformylglycinamidine synthase subunit PurQ / glutaminase: purQ (Back2_15260).
  Urea <=> Urea-1-carboxylate. ATP + Urea + HCO3- <=> ADP + Orthophosphate + Urea-1-carboxylate (R00774, EC 6.3.4.6). Catalysed by urea/guanidine carboxylase: Back2_10260.
  Urea-1-carboxylate => CO2. Urea-1-carboxylate + H2O <=> 2 CO2 + 2 Ammonia (R00005, EC 3.5.1.54). Catalysed by allophanate hydrolase: Back2_10270.

Name of this pathway: Arginine biosynthesis - Nocardioides baekrokdamisoli
KEGG pathway nbe00220
Class: Metabolism > Amino acid metabolism

Modules complete in this genome:
  Ornithine biosynthesis, glutamate => ornithine (M00028)
  Arginine biosynthesis, ornithine => arginine (M00844)
